# beta-Alanine metabolism - Cyanobacterium aponinum
KEGG pathway can00410
Organism: Cyanobacterium aponinum (Prokaryotes > Bacteria > Cyanobacteriota > Cyanobacterium)
Projected from a reference pathway through KEGG orthologs, so not all of it need apply to this organism.
Class: Metabolism > Metabolism of other amino acids

## Reactions
  beta-Alanine => Pantothenate. ATP + (R)-Pantoate + beta-Alanine <=> AMP + Diphosphate + Pantothenate (R02473, EC 6.3.2.1). Catalysed by pantoate ligase / CMP/dCMP kinase: Cyan10605_1753.
  L-Aspartate => beta-Alanine. L-Aspartate <=> beta-Alanine + CO2 (R00489, EC 4.1.1.11, 4.1.1.15). Catalysed by aspartate 1-decarboxylase: Cyan10605_1396; glutamate decarboxylase: Cyan10605_0221.
  3-Aminopropanal => beta-Alanine. 3-Aminopropanal + NAD+ + H2O <=> beta-Alanine + NADH + H+ (R00904, EC 1.2.1.3). Catalysed by aldehyde dehydrogenase (NAD+): Cyan10605_2307.
  4-Aminobutyraldehyde => 4-Aminobutanoate. 4-Aminobutyraldehyde + NAD+ + H2O <=> 4-Aminobutanoate + NADH + H+ (R02549, EC 1.2.1.3). Catalysed by aldehyde dehydrogenase (NAD+): Cyan10605_2307.
